One subsystem of EMBL GEMs Bacillus dielmoensis, a genome-scale metabolic model of Bacillus dielmoensis: 103 reactions and 44 genes.
The model file names no subsystems; reactions are grouped by the subsystem or pathway that their identifiers have in BiGG, VMH, KEGG or MetaCyc, so a group may be only a fragment of its pathway.

1. 3-oxoacyl-[acyl-carrier-protein] reductase (n-C4:0), EC 1.1.1.100
   Acetoacetyl-ACP + H+ + NADPH ⇌ (3R)-3-Hydroxyacyl-[acyl-carrier protein] + NADP+  (cytosol)
   Genes: WP_042454175.1 or WP_042454179.1 or WP_042457315.1 or WP_042462787.1 or WP_042464198.1

2. 3-hydroxyacyl-[acyl-carrier-protein] dehydratase (n-C4:0), EC 4.2.1.58
   (3R)-3-Hydroxyacyl-[acyl-carrier protein] → But-2-enoyl-[acyl-carrier protein] + H2O  (cytosol)

3. Enoyl-[acyl-carrier-protein] reductase (NADH) (n-C4:0), EC 2.3.1.-
   But-2-enoyl-[acyl-carrier protein] + H+ + NADH → Butyryl-ACP (n-C4:0ACP) + NAD+  (cytosol)
   Genes: WP_042456013.1

4. 3-oxoacyl-[acyl-carrier-protein] synthase (n-C6:0), EC 2.3.1.86
   Butyryl-ACP (n-C4:0ACP) + H+ + Malonyl-[acyl-carrier protein] → 3-Oxohexanoyl-[acyl-carrier protein] + Acyl carrier protein + CO2  (cytosol)
   Genes: WP_042460974.1

5. 3-oxoacyl-[acyl-carrier-protein] reductase (n-C6:0), EC 2.3.1.86
   3-Oxohexanoyl-[acyl-carrier protein] + H+ + NADPH ⇌ (R)-3-Hydroxyhexanoyl-[acyl-carrier protein] + NADP+  (cytosol)
   Genes: WP_042454175.1 or WP_042454179.1 or WP_042457315.1 or WP_042462787.1 or WP_042464198.1

6. 3-hydroxyacyl-[acyl-carrier-protein] dehydratase (n-C6:0), EC 4.2.1.59
   (R)-3-Hydroxyhexanoyl-[acyl-carrier protein] → H2O + Trans-Hex-2-enoyl-[acyl-carrier protein]  (cytosol)

7. Enoyl-[acyl-carrier-protein] reductase (NADH) (n-C6:0), EC 2.3.1.-
   H+ + NADH + Trans-Hex-2-enoyl-[acyl-carrier protein] → Hexanoyl-ACP (n-C6:0ACP) + NAD+  (cytosol)
   Genes: WP_042456013.1

8. 3-oxoacyl-[acyl-carrier-protein] synthase (n-C8:0), EC 2.3.1.86
   H+ + Hexanoyl-ACP (n-C6:0ACP) + Malonyl-[acyl-carrier protein] → 3-Oxooctanoyl-[acyl-carrier protein] + Acyl carrier protein + CO2  (cytosol)
   Genes: WP_042460974.1

9. 3-oxoacyl-[acyl-carrier-protein] reductase (n-C8:0), EC 2.3.1.86
   3-Oxooctanoyl-[acyl-carrier protein] + H+ + NADPH ⇌ (R)-3-Hydroxyoctanoyl-[acyl-carrier protein] + NADP+  (cytosol)
   Genes: WP_042454175.1 or WP_042454179.1 or WP_042457315.1 or WP_042462787.1 or WP_042464198.1

10. 3-hydroxyacyl-[acyl-carrier-protein] dehydratase (n-C8:0), EC 4.2.1.59
   (R)-3-Hydroxyoctanoyl-[acyl-carrier protein] → H2O + Trans-Oct-2-enoyl-[acyl-carrier protein]  (cytosol)

11. Enoyl-[acyl-carrier-protein] reductase (NADH) (n-C8:0), EC 2.3.1.-
   H+ + NADH + Trans-Oct-2-enoyl-[acyl-carrier protein] → NAD+ + Octanoyl-ACP (n-C8:0ACP)  (cytosol)
   Genes: WP_042456013.1

12. 3-oxoacyl-[acyl-carrier-protein] synthase (n-C10:0), EC 2.3.1.86
   H+ + Malonyl-[acyl-carrier protein] + Octanoyl-ACP (n-C8:0ACP) → 3-Oxodecanoyl-[acyl-carrier protein] + Acyl carrier protein + CO2  (cytosol)
   Genes: WP_042460974.1

13. 3-oxoacyl-[acyl-carrier-protein] reductase (n-C10:0), EC 2.3.1.86
   3-Oxodecanoyl-[acyl-carrier protein] + H+ + NADPH ⇌ (R)-3-Hydroxydecanoyl-[acyl-carrier protein] + NADP+  (cytosol)
   Genes: WP_042454175.1 or WP_042454179.1 or WP_042457315.1 or WP_042462787.1 or WP_042464198.1

14. 3-hydroxyacyl-[acyl-carrier-protein] dehydratase (n-C10:0), EC 4.2.1.59
   (R)-3-Hydroxydecanoyl-[acyl-carrier protein] → H2O + Trans-Dec-2-enoyl-[acyl-carrier protein]  (cytosol)

15. Enoyl-[acyl-carrier-protein] reductase (NADH) (n-C10:0), EC 2.3.1.-
   H+ + NADH + Trans-Dec-2-enoyl-[acyl-carrier protein] → Decanoyl-ACP (n-C10:0ACP) + NAD+  (cytosol)
   Genes: WP_042456013.1

16. 3-oxoacyl-[acyl-carrier-protein] synthase (n-C12:0), EC 2.3.1.86
   Decanoyl-ACP (n-C10:0ACP) + H+ + Malonyl-[acyl-carrier protein] → 3-Oxododecanoyl-[acyl-carrier protein] + Acyl carrier protein + CO2  (cytosol)
   Genes: WP_042460974.1

17. 3-oxoacyl-[acyl-carrier-protein] reductase (n-C12:0), EC 2.3.1.86
   3-Oxododecanoyl-[acyl-carrier protein] + H+ + NADPH ⇌ (R)-3-Hydroxydodecanoyl-[acyl-carrier protein] + NADP+  (cytosol)
   Genes: WP_042454175.1 or WP_042454179.1 or WP_042457315.1 or WP_042462787.1 or WP_042464198.1

18. 3-hydroxyacyl-[acyl-carrier-protein] dehydratase (n-C12:0), EC 4.2.1.59
   (R)-3-Hydroxydodecanoyl-[acyl-carrier protein] → H2O + Trans-Dodec-2-enoyl-[acyl-carrier protein]  (cytosol)

19. Enoyl-[acyl-carrier-protein] reductase (NADH) (n-C12:0), EC 2.3.1.-
   H+ + NADH + Trans-Dodec-2-enoyl-[acyl-carrier protein] → Dodecanoyl-ACP (n-C12:0ACP) + NAD+  (cytosol)
   Genes: WP_042456013.1

20. 3-oxoacyl-[acyl-carrier-protein] synthase (n-C14:0), EC 2.3.1.86
   Dodecanoyl-ACP (n-C12:0ACP) + H+ + Malonyl-[acyl-carrier protein] → 3-Oxotetradecanoyl-[acyl-carrier protein] + Acyl carrier protein + CO2  (cytosol)
   Genes: WP_042460974.1

21. 3-oxoacyl-[acyl-carrier-protein] reductase (n-C14:0), EC 2.3.1.86
   3-Oxotetradecanoyl-[acyl-carrier protein] + H+ + NADPH ⇌ (R)-3-Hydroxytetradecanoyl-[acyl-carrier protein] + NADP+  (cytosol)
   Genes: WP_042454175.1 or WP_042454179.1 or WP_042457315.1 or WP_042462787.1 or WP_042464198.1

22. 3-hydroxyacyl-[acyl-carrier-protein] dehydratase (n-C14:0), EC 4.2.1.59
   (R)-3-Hydroxytetradecanoyl-[acyl-carrier protein] → H2O + Trans-Tetradec-2-enoyl-[acyl-carrier protein]  (cytosol)

23. Enoyl-[acyl-carrier-protein] reductase (NADH) (n-C14:0), EC 2.3.1.-
   H+ + NADH + Trans-Tetradec-2-enoyl-[acyl-carrier protein] → Myristoyl-ACP (n-C14:0ACP) + NAD+  (cytosol)
   Genes: WP_042456013.1

24. 3-oxoacyl-[acyl-carrier-protein] synthase (n-C16:0), EC 2.3.1.86
   H+ + Malonyl-[acyl-carrier protein] + Myristoyl-ACP (n-C14:0ACP) → 3-Oxohexadecanoyl-[acyl-carrier protein] + Acyl carrier protein + CO2  (cytosol)
   Genes: WP_042460974.1

25. 3-oxoacyl-[acyl-carrier-protein] reductase (n-C16:0), EC 2.3.1.86
   3-Oxohexadecanoyl-[acyl-carrier protein] + H+ + NADPH ⇌ R-3-hydroxypalmitoyl-[acyl-carrier protein] + NADP+  (cytosol)
   Genes: WP_042454175.1 or WP_042454179.1 or WP_042457315.1 or WP_042462787.1 or WP_042464198.1

26. 3-hydroxyacyl-[acyl-carrier-protein] dehydratase (n-C16:0), EC 4.2.1.59
   R-3-hydroxypalmitoyl-[acyl-carrier protein] → H2O + Trans-Hexadec-2-enoyl-[acyl-carrier protein]  (cytosol)

27. Enoyl-[acyl-carrier-protein] reductase (NADH) (n-C16:0), EC 1.3.1.9
   H+ + NADH + Trans-Hexadec-2-enoyl-[acyl-carrier protein] → NAD+ + Palmitoyl-ACP (n-C16:0ACP)  (cytosol)
   Genes: WP_042456013.1

28. 3-oxoacyl-[acyl-carrier-protein] synthase (n-C18:0), EC 2.3.1.41
   H+ + Malonyl-[acyl-carrier protein] + Palmitoyl-ACP (n-C16:0ACP) → 3-Oxooctadecanoyl-[acyl-carrier protein] + Acyl carrier protein + CO2  (cytosol)
   Genes: WP_042460974.1

29. 3-oxoacyl-[acyl-carrier-protein] reductase (n-C18:0), EC 1.1.1.100
   3-Oxooctadecanoyl-[acyl-carrier protein] + H+ + NADPH ⇌ (R)-3-Hydroxyoctadecanoyl-[acyl-carrier protein] + NADP+  (cytosol)
   Genes: WP_042454175.1 or WP_042454179.1 or WP_042457315.1 or WP_042462787.1 or WP_042464198.1

30. 3-hydroxyacyl-[acyl-carrier-protein] dehydratase (n-C18:0), EC 4.2.1.61
   (R)-3-Hydroxyoctadecanoyl-[acyl-carrier protein] → H2O + Trans-octadec-2-enoyl-[acyl-carrier protein]  (cytosol)

31. Enoyl-[acyl-carrier-protein] reductase (NADH) (n-C18:0), EC 1.3.1.9
   H+ + NADH + Trans-octadec-2-enoyl-[acyl-carrier protein] → NAD+ + Octadecanoyl-ACP (n-C18:0ACP)  (cytosol)
   Genes: WP_042456013.1

32. Acyl-[acyl-carrier-protein] synthetase  (n-C18:1)
   Acyl carrier protein + ATP + Octadecenoate (n-C18:1) → AMP + Cis-octadec-11-enoyl-[acyl-carrier protein] (n-C18:1) + Diphosphate  (cytosol)

33. Trans-2-decenoyl-ACP isomerase
   Trans-Dec-2-enoyl-[acyl-carrier protein] ⇌ Cis-dec-3-enoyl-[acyl-carrier protein] (n-C10:1)  (cytosol)

34. 3-oxoacyl-[acyl-carrier-protein] synthase (n-C12:1), EC 2.3.1.41
   Cis-dec-3-enoyl-[acyl-carrier protein] (n-C10:1) + H+ + Malonyl-[acyl-carrier protein] → 3-oxo-cis-dodec-5-enoyl-[acyl-carrier protein] + Acyl carrier protein + CO2  (cytosol)
   Genes: WP_042460974.1

35. 3-oxoacyl-[acyl-carrier-protein] reductase (n-C12:1), EC 1.1.1.100
   3-oxo-cis-dodec-5-enoyl-[acyl-carrier protein] + H+ + NADPH → (R)-3-hydroxy-cis-dodec-5-enoyl-[acyl-carrier protein] + NADP+  (cytosol)
   Genes: WP_042454175.1 or WP_042454179.1 or WP_042457315.1 or WP_042462787.1 or WP_042464198.1

36. 3-hydroxyacyl-[acyl-carrier-protein] dehydratase (n-C12:1), EC 4.2.1.61
   (R)-3-hydroxy-cis-dodec-5-enoyl-[acyl-carrier protein] → H2O + Trans-3-cis-5-dodecenoyl-[acyl-carrier protein]  (cytosol)

37. Enoyl-[acyl-carrier-protein] reductase (NADH) (n-C12:1), EC 1.3.1.9
   H+ + NADH + Trans-3-cis-5-dodecenoyl-[acyl-carrier protein] → Cis-dodec-5-enoyl-[acyl-carrier protein] (n-C12:1) + NAD+  (cytosol)
   Genes: WP_042456013.1

38. 3-oxoacyl-[acyl-carrier-protein] synthase (n-C14:1), EC 2.3.1.41
   Cis-dodec-5-enoyl-[acyl-carrier protein] (n-C12:1) + H+ + Malonyl-[acyl-carrier protein] → 3-oxo-cis-myristol-7-eoyl-[acyl-carrier protein] + Acyl carrier protein + CO2  (cytosol)
   Genes: WP_042460974.1

39. 3-oxoacyl-[acyl-carrier-protein] reductase (n-C14:1), EC 1.1.1.100
   3-oxo-cis-myristol-7-eoyl-[acyl-carrier protein] + H+ + NADPH → (R)-3-hydroxy-cis-myristol-7-eoyl-[acyl-carrier protein] + NADP+  (cytosol)
   Genes: WP_042454175.1 or WP_042454179.1 or WP_042457315.1 or WP_042462787.1 or WP_042464198.1

40. 3-hydroxyacyl-[acyl-carrier-protein] dehydratase (n-C14:1), EC 4.2.1.61
   (R)-3-hydroxy-cis-myristol-7-eoyl-[acyl-carrier protein] → H2O + Trans-3-cis-7-myristoleoyl-[acyl-carrier protein]  (cytosol)

41. Enoyl-[acyl-carrier-protein] reductase (NADH) (n-C14:1), EC 1.3.1.9
   H+ + NADH + Trans-3-cis-7-myristoleoyl-[acyl-carrier protein] → NAD+ + Cis-tetradec-7-enoyl-[acyl-carrier protein] (n-C14:1)  (cytosol)
   Genes: WP_042456013.1

42. 3-oxoacyl-[acyl-carrier-protein] synthase (n-C16:1), EC 2.3.1.41
   H+ + Malonyl-[acyl-carrier protein] + Cis-tetradec-7-enoyl-[acyl-carrier protein] (n-C14:1) → 3-oxo-cis-palm-9-eoyl-[acyl-carrier protein] + Acyl carrier protein + CO2  (cytosol)
   Genes: WP_042460974.1

43. 3-oxoacyl-[acyl-carrier-protein] reductase (n-C16:1), EC 1.1.1.100
   3-oxo-cis-palm-9-eoyl-[acyl-carrier protein] + H+ + NADPH → (R)-3-hydroxy-cis-palm-9-eoyl-[acyl-carrier protein] + NADP+  (cytosol)
   Genes: WP_042454175.1 or WP_042454179.1 or WP_042457315.1 or WP_042462787.1 or WP_042464198.1

44. 3-hydroxyacyl-[acyl-carrier-protein] dehydratase (n-C16:1), EC 4.2.1.61
   (R)-3-hydroxy-cis-palm-9-eoyl-[acyl-carrier protein] → H2O + Trans-3-cis-9-palmitoleoyl-[acyl-carrier protein]  (cytosol)

45. Enoyl-[acyl-carrier-protein] reductase (NADH) (n-C16:1), EC 1.3.1.9
   H+ + NADH + Trans-3-cis-9-palmitoleoyl-[acyl-carrier protein] → Cis-hexadec-9-enoyl-[acyl-carrier protein] (n-C16:1) + NAD+  (cytosol)
   Genes: WP_042456013.1

46. 3-oxoacyl-[acyl-carrier-protein] synthase (n-C18:1), EC 2.3.1.179
   H+ + Cis-hexadec-9-enoyl-[acyl-carrier protein] (n-C16:1) + Malonyl-[acyl-carrier protein] → 3-oxo-cis-vacc-11-enoyl-[acyl-carrier protein] + Acyl carrier protein + CO2  (cytosol)
   Genes: WP_042460974.1

47. 3-oxoacyl-[acyl-carrier-protein] reductase (n-C18:1), EC 1.1.1.100
   3-oxo-cis-vacc-11-enoyl-[acyl-carrier protein] + H+ + NADPH → (R)-3-hydroxy-cis-vacc-11-enoyl-[acyl-carrier protein] + NADP+  (cytosol)
   Genes: WP_042454175.1 or WP_042454179.1 or WP_042457315.1 or WP_042462787.1 or WP_042464198.1

48. 3-hydroxyacyl-[acyl-carrier-protein] dehydratase (n-C18:1), EC 4.2.1.61
   (R)-3-hydroxy-cis-vacc-11-enoyl-[acyl-carrier protein] → H2O + Trans-3-cis-11-vacceoyl-[acyl-carrier protein]  (cytosol)

49. Enoyl-[acyl-carrier-protein] reductase (NADH) (n-C18:1), EC 1.3.1.9
   H+ + NADH + Trans-3-cis-11-vacceoyl-[acyl-carrier protein] → NAD+ + Cis-octadec-11-enoyl-[acyl-carrier protein] (n-C18:1)  (cytosol)
   Genes: WP_042456013.1

50. D-alanine-D-alanine ligase (reversible), EC 6.3.2.4
   2 D-Alanine + ATP ⇌ ADP + D-Alanyl-D-alanine + H+ + Phosphate  (cytosol)
   Genes: WP_042454560.1

51. UDP-N-acetylmuramoyl-L-alanyl-D-glutamyl-meso-2,6-diaminopimeloyl-D-alanyl-D-alanine synthetase, EC 6.3.2.10
   D-Alanyl-D-alanine + ATP + UDP-N-acetylmuramoyl-L-alanyl-D-gamma-glutamyl-meso-2,6-diaminopimelate → ADP + H+ + Phosphate + UDP-N-acetylmuramoyl-L-alanyl-D-glutamyl-meso-2,6-diaminopimeloyl-D-alanyl-D-alanine  (cytosol)
   Genes: WP_042454562.1

52. Phospho-N-acetylmuramoyl-pentapeptide-transferase (meso-2,6-diaminopimelate), EC 2.7.8.13
   Undecaprenyl phosphate + UDP-N-acetylmuramoyl-L-alanyl-D-glutamyl-meso-2,6-diaminopimeloyl-D-alanyl-D-alanine → Undecaprenyl-diphospho-N-acetylmuramoyl-L-alanyl-D-glutamyl-meso-2,6-diaminopimeloyl-D-alanyl-D-alanine + UMP  (cytosol)
   Genes: WP_042456175.1

53. UDP-N-acetylglucosamine-N-acetylmuramyl-(pentapeptide)pyrophosphoryl-undecaprenol N-acetylglucosamine transferase, EC 2.4.1.227
   UDP-N-acetyl-D-glucosamine + Undecaprenyl-diphospho-N-acetylmuramoyl-L-alanyl-D-glutamyl-meso-2,6-diaminopimeloyl-D-alanyl-D-alanine → H+ + Undecaprenyl-diphospho-N-acetylmuramoyl-(N-acetylglucosamine)-L-ala-D-glu-meso-2,6-diaminopimeloyl-D-ala-D-ala + UDP  (cytosol)
   Genes: WP_042456180.1 or WP_042461972.1

54. PBP substrate translocator
   Undecaprenyl-diphospho-N-acetylmuramoyl-(N-acetylglucosamine)-L-ala-D-glu-meso-2,6-diaminopimeloyl-D-ala-D-ala [cytosol] ⇌ Undecaprenyl-diphospho-N-acetylmuramoyl-(N-acetylglucosamine)-L-ala-D-glu-meso-2,6-diaminopimeloyl-D-ala-D-ala [extracellular space]
   Genes: WP_042456556.1

55. Murein polymerizing transglycosylase 2 (three linked units)
   Two linked disacharide pentapeptide murein units (uncrosslinked, middle of chain) + Undecaprenyl-diphospho-N-acetylmuramoyl-(N-acetylglucosamine)-L-ala-D-glu-meso-2,6-diaminopimeloyl-D-ala-D-ala → H+ + Three linked disacharide pentapeptide murein units (uncrosslinked, middle of chain) + Undecaprenyl diphosphate  (extracellular space)
   Genes: WP_042457757.1

56. Murein crosslinking transpeptidase 1A:(A2pm->D-ala) (periplasm)
   Three linked disacharide pentapeptide murein units (uncrosslinked, middle of chain) → 2 D-Alanine + Three disacharide linked murein units (pentapeptide crosslinked tetrapeptide (A2pm->D-ala) tetrapeptide corsslinked tetrapeptide (A2pm->D-ala)) (middle of chain)  (extracellular space)
   Genes: WP_042457757.1

57. Murein D,D-carboxypeptidase (murein5px4px4p) (periplasm), EC 3.4.16.4
   H2O + Three disacharide linked murein units (pentapeptide crosslinked tetrapeptide (A2pm->D-ala) tetrapeptide corsslinked tetrapeptide (A2pm->D-ala)) (middle of chain) → D-Alanine + Three disacharide linked murein units (tetrapeptide crosslinked tetrapeptide (A2pm->D-ala) & tetrapeptide corsslinked tetrapeptide (A2pm->D-ala)) (middle of chain)  (extracellular space)
   Genes: WP_042458052.1 or WP_052352782.1

58. Undecaprenyl-diphosphatase (periplasm)
   H2O + Undecaprenyl diphosphate → H+ + Phosphate + Undecaprenyl phosphate  (extracellular space)
   Genes: WP_042461805.1

59. Murein polymerizing transglycosylase
   2 Undecaprenyl-diphospho-N-acetylmuramoyl-(N-acetylglucosamine)-L-ala-D-glu-meso-2,6-diaminopimeloyl-D-ala-D-ala → 2 H+ + Two linked disacharide pentapeptide murein units (uncrosslinked, middle of chain) + 2 Undecaprenyl diphosphate  (extracellular space)
   Genes: WP_042457757.1

60. Murein crosslinking transpeptidase 1A:(A2pm->D-ala) (periplasm)
   Two linked disacharide pentapeptide murein units (uncrosslinked, middle of chain) → D-Alanine + Two disacharide linked murein units, pentapeptide crosslinked tetrapeptide (A2pm->D-ala) (middle of chain)  (extracellular space)
   Genes: WP_042457757.1

61. Murein D,D-carboxypeptidase (murein5px4p) (periplasm), EC 3.4.16.4
   H2O + Two disacharide linked murein units, pentapeptide crosslinked tetrapeptide (A2pm->D-ala) (middle of chain) → D-Alanine + Two disacharide linked murein units, tetrapeptide corsslinked tetrapeptide (A2pm->D-ala) (middle of chain)  (extracellular space)
   Genes: WP_042458052.1 or WP_052352782.1

62. Murein crosslinking transpeptidase 1B:(A2pm->A2pm) (periplasm)
   Two linked disacharide pentapeptide murein units (uncrosslinked, middle of chain) → D-Alanyl-D-alanine + Two disacharide linked murein units, pentapeptide corsslinked tripeptide (A2pm->A2pm) (middle of chain)  (extracellular space)
   Genes: WP_042457757.1

63. Murein D,D-carboxypeptidase (murein5p5p) (periplasm), EC 3.4.16.4
   H2O + Two linked disacharide pentapeptide murein units (uncrosslinked, middle of chain) → D-Alanine + Two linked disacharide pentapeptide and tetrapeptide murein units (uncrosslinked, middle of chain)  (extracellular space)
   Genes: WP_042458052.1 or WP_052352782.1

64. Murein D,D-carboxypeptidase (murein5p4p) (periplasm), EC 3.4.16.4
   H2O + Two linked disacharide pentapeptide and tetrapeptide murein units (uncrosslinked, middle of chain) → D-Alanine + Two linked disacharide tetrapeptide murein units (uncrosslinked, middle of chain)  (extracellular space)
   Genes: WP_042458052.1 or WP_052352782.1

65. Fatty-acid-CoA ligase (decanoate transport via vectoral Co-A coupling)
   ATP [cytosol] + CoA [cytosol] + Decanoate (n-C10:0) [periplasm] + H+ [periplasm] → AMP [cytosol] + Decanoyl-CoA (n-C10:0CoA) [cytosol] + H+ [cytosol] + Diphosphate [cytosol]
   Genes: WP_042455035.1 or WP_042459011.1 or WP_042463179.1

66. Fatty-acid-CoA ligase (dodecanoate transport via vectoral Co-A coupling)
   ATP [cytosol] + CoA [cytosol] + Dodecanoate (n-C12:0) [periplasm] + H+ [periplasm] → AMP [cytosol] + Dodecanoyl-CoA (n-C12:0CoA) [cytosol] + H+ [cytosol] + Diphosphate [cytosol]
   Genes: WP_042455035.1 or WP_042459011.1 or WP_042463179.1

67. Fatty-acid-CoA ligase (tetradecanoate transport via vectoral Co-A coupling)
   ATP [cytosol] + CoA [cytosol] + H+ [periplasm] + Tetradecanoate (n-C14:0) [periplasm] → AMP [cytosol] + H+ [cytosol] + Diphosphate [cytosol] + Tetradecanoyl-CoA (n-C14:0CoA) [cytosol]
   Genes: WP_042455035.1 or WP_042459011.1 or WP_042463179.1

68. Fatty-acid-CoA thioesterase (tetradecanoate), EC 3.1.2.2
   H2O + Tetradecanoyl-CoA (n-C14:0CoA) → CoA + H+ + Tetradecanoate (n-C14:0)  (cytosol)
   Genes: WP_042460905.1

69. Fatty-acid-CoA ligase (tetradecenoate transport via vectoral Co-A coupling)
   ATP [cytosol] + CoA [cytosol] + H+ [periplasm] + Tetradecenoate (n-C14:1) [periplasm] → AMP [cytosol] + H+ [cytosol] + Diphosphate [cytosol] + Tetradecenoyl-CoA (n-C14:1CoA) [cytosol]
   Genes: WP_042455035.1 or WP_042459011.1 or WP_042463179.1

70. Fatty-acid-CoA thioesterase (tetradecenoate)
   H2O + Tetradecenoyl-CoA (n-C14:1CoA) → CoA + H+ + Tetradecenoate (n-C14:1)  (cytosol)

71. Fatty-acid-CoA ligase (hexadecanoate transport via vectoral Co-A coupling)
   ATP [cytosol] + CoA [cytosol] + H+ [periplasm] + Hexadecanoate (n-C16:0) [periplasm] → AMP [cytosol] + H+ [cytosol] + Palmitoyl-CoA (n-C16:0CoA) [cytosol] + Diphosphate [cytosol]
   Genes: WP_042455035.1 or WP_042459011.1 or WP_042463179.1

72. Fatty-acid-CoA thioesterase (hexadecanoate), EC 3.1.2.22
   H2O + Palmitoyl-CoA (n-C16:0CoA) → CoA + H+ + Hexadecanoate (n-C16:0)  (cytosol)
   Genes: WP_042460905.1

73. Fatty-acid-CoA ligase (hexadecenoate transport via vectoral Co-A coupling)
   ATP [cytosol] + CoA [cytosol] + H+ [periplasm] + Hexadecenoate (n-C16:1) [periplasm] → AMP [cytosol] + H+ [cytosol] + Hexadecenoyl-CoA (n-C16:1CoA) [cytosol] + Diphosphate [cytosol]
   Genes: WP_042455035.1 or WP_042459011.1 or WP_042463179.1

74. Fatty-acid-CoA thioesterase (hexadecenoate)
   H2O + Hexadecenoyl-CoA (n-C16:1CoA) → CoA + H+ + Hexadecenoate (n-C16:1)  (cytosol)
   Genes: WP_042460905.1

75. Fatty-acid-CoA ligase (octadecanoate transport via vectoral Co-A coupling)
   ATP [cytosol] + CoA [cytosol] + H+ [periplasm] + Octadecanoate (n-C18:0) [periplasm] → AMP [cytosol] + H+ [cytosol] + Diphosphate [cytosol] + Stearoyl-CoA (n-C18:0CoA) [cytosol]
   Genes: WP_042455035.1 or WP_042459011.1 or WP_042463179.1

76. Fatty-acid-CoA ligase (octadecenoate transport via vectoral Co-A coupling)
   ATP [cytosol] + CoA [cytosol] + H+ [periplasm] + Octadecenoate (n-C18:1) [periplasm] → AMP [cytosol] + H+ [cytosol] + Octadecenoyl-CoA (n-C18:1CoA) [cytosol] + Diphosphate [cytosol]
   Genes: WP_042455035.1 or WP_042459011.1 or WP_042463179.1

77. Fatty-acid-CoA thioesterase (octadecenoate)
   H2O + Octadecenoyl-CoA (n-C18:1CoA) → CoA + H+ + Octadecenoate (n-C18:1)  (cytosol)

78. Fatty-acid-CoA ligase (hexanoate transport via vectoral Co-A coupling)
   ATP [cytosol] + CoA [cytosol] + H+ [periplasm] + Hexanoate (n-C6:0) [periplasm] → AMP [cytosol] + H+ [cytosol] + Hexanoyl-CoA (n-C6:0CoA) [cytosol] + Diphosphate [cytosol]
   Genes: WP_042455035.1 or WP_042459011.1 or WP_042463179.1

79. Fatty-acid-CoA ligase (octanoate transport via vectoral Co-A coupling)
   ATP [cytosol] + CoA [cytosol] + H+ [periplasm] + Octanoate (n-C8:0) [periplasm] → AMP [cytosol] + H+ [cytosol] + Octanoyl-CoA (n-C8:0CoA) [cytosol] + Diphosphate [cytosol]
   Genes: WP_042455035.1 or WP_042459011.1 or WP_042463179.1

80. Glucosamine-1-phosphate N-acetyltransferase, EC 2.3.1.157
   Acetyl-CoA + D-Glucosamine 1-phosphate → N-Acetyl-D-glucosamine 1-phosphate + CoA + H+  (cytosol)
   Genes: WP_042453825.1 or WP_042462092.1 or WP_081798131.1

81. UDP-N-acetylglucosamine diphosphorylase, EC 2.7.7.23
   N-Acetyl-D-glucosamine 1-phosphate + H+ + UTP → Diphosphate + UDP-N-acetyl-D-glucosamine  (cytosol)
   Genes: WP_042453825.1 or WP_042462092.1 or WP_081798131.1

82. UDP-N-acetylglucosamine 1-carboxyvinyltransferase, EC 2.5.1.7
   Phosphoenolpyruvate + UDP-N-acetyl-D-glucosamine → Phosphate + UDP-N-acetyl-3-O-(1-carboxyvinyl)-D-glucosamine  (cytosol)
   Genes: WP_042463420.1 or WP_042463619.1

83. UDP-N-acetylenolpyruvoylglucosamine reductase, EC 1.3.1.98
   H+ + NADPH + UDP-N-acetyl-3-O-(1-carboxyvinyl)-D-glucosamine → NADP+ + UDP-N-acetylmuramate  (cytosol)
   Genes: WP_042456182.1

84. UDP-N-acetylmuramoyl-L-alanine synthetase, EC 6.3.2.8
   L-Alanine + ATP + UDP-N-acetylmuramate → ADP + H+ + Phosphate + UDP-N-acetylmuramoyl-L-alanine  (cytosol)
   Genes: WP_042459770.1

85. UDP-N-acetylmuramoyl-L-alanyl-D-glutamate synthetase, EC 6.3.2.9
   ATP + D-Glutamate + UDP-N-acetylmuramoyl-L-alanine → ADP + H+ + Phosphate + UDP-N-acetylmuramoyl-L-alanyl-D-glutamate  (cytosol)
   Genes: WP_042456177.1

86. UDP-N-acetylmuramoyl-L-alanyl-D-glutamyl-meso-2,6-diaminopimelate synthetase, EC 6.3.2.13
   Meso-2,6-Diaminoheptanedioate + ATP + UDP-N-acetylmuramoyl-L-alanyl-D-glutamate → ADP + H+ + Phosphate + UDP-N-acetylmuramoyl-L-alanyl-D-gamma-glutamyl-meso-2,6-diaminopimelate  (cytosol)
   Genes: WP_042456173.1

87. Alpha-D-glucose cytidylyltransferase, EC 2.7.7.33
   CTP + D-Glucose 1-phosphate + H+ ⇌ Diphosphate + CDP-glucose  (cytosol)

88. CDP glucose 4 6 dehydratase, EC 4.2.1.45
   CDP-glucose → H2O + CDP-4-dehydro-6-deoxy-D-glucose  (cytosol)

89. CDP 4 dehydro 6 deoxyglucose reductase
   H+ + NADH + CDP-4-dehydro-6-deoxy-D-glucose → H2O + NAD+ + CDP-4-dehydro-3-6-dideoxy-D-glucose  (cytosol)

90. CDP abequose synthase
   H+ + NADH + CDP-4-dehydro-3-6-dideoxy-D-glucose → NAD+ + CDP-abequose  (cytosol)

91. Glucose-1-phosphate thymidylyltransferase, EC 2.7.7.24
   DTTP + D-Glucose 1-phosphate + H+ → DTDPglucose + Diphosphate  (cytosol)
   Genes: WP_042462516.1

92. DTDPglucose 4,6-dehydratase, EC 4.2.1.46
   DTDPglucose → DTDP-4-dehydro-6-deoxy-D-glucose + H2O  (cytosol)
   Genes: WP_042462512.1 or WP_042462704.1

93. DTDP-4-dehydrorhamnose 3,5-epimerase, EC 5.1.3.13
   DTDP-4-dehydro-6-deoxy-D-glucose → DTDP-4-dehydro-6-deoxy-L-mannose  (cytosol)
   Genes: WP_042462514.1

94. DTDP-4-dehydrorhamnose reductase, EC 1.1.1.133
   DTDP-4-dehydro-6-deoxy-L-mannose + H+ + NADPH → DTDP-L-rhamnose + NADP+  (cytosol)
   Genes: WP_042462510.1

95. UTP-glucose-1-phosphate uridylyltransferase (irreversible), EC 2.7.7.9
   D-Glucose 1-phosphate + H+ + UTP → Diphosphate + UDPglucose  (cytosol)
   Genes: WP_042456802.1 or WP_042462547.1

96. UDPglucose 6-dehydrogenase, EC 1.1.1.22
   H2O + 2 NAD+ + UDPglucose → 3 H+ + 2 NADH + UDP-D-glucuronate  (cytosol)
   Genes: WP_042460481.1

97. Glutamine-fructose-6-phosphate transaminase, EC 2.6.1.16
   D-Fructose 6-phosphate + L-Glutamine → D-Glucosamine 6-phosphate + L-Glutamate  (cytosol)
   Genes: WP_042454379.1

98. Phosphoglucosamine mutase, EC 5.4.2.10
   D-Glucosamine 1-phosphate ⇌ D-Glucosamine 6-phosphate  (cytosol)
   Genes: WP_042454377.1

99. Glutamate racemase, EC 5.1.1.3
   D-Glutamate ⇌ L-Glutamate  (cytosol)
   Genes: WP_042459333.1

100. Murein D,D-carboxypeptidase (murein5p3p) (periplasm), EC 3.4.16.4
   H2O + Two linked disacharide pentapeptide and tripeptide murein units (uncrosslinked, middle of chain) → D-Alanine + Two linked disacharide tetrapeptide and tripeptide murein units (uncrosslinked, middle of chain)  (extracellular space)
   Genes: WP_042458052.1 or WP_052352782.1

101. Myo-inositol 1-phosphatase, EC 3.1.3.25
   H2O + 1D-myo-Inositol 1-phosphate → Myo-Inositol + Phosphate  (cytosol)
   Genes: WP_042456102.1

102. O-antigen Acetyl-Transferase
   Acetyl-CoA + Undecaprenyl diphosphate galactose-rhamnose-mannose-abequose → CoA + Undecaprenyl diphosphate galactose-rhamnose-mannose-abequose-acetyl  (cytosol)

103. Undecaprenyl-diphosphatase
   H2O + Undecaprenyl diphosphate → H+ + Phosphate + Undecaprenyl phosphate  (cytosol)
   Genes: WP_042461805.1 or WP_042461957.1 or WP_042463016.1

Genes: WP_042454175.1, WP_042454179.1, WP_042457315.1, WP_042462787.1, WP_042464198.1, WP_042460974.1, WP_042454560.1, WP_042456013.1, WP_042460905.1, WP_042455035.1, WP_042459011.1, WP_042463179.1, WP_042453825.1, WP_042462092.1, WP_081798131.1, WP_042462516.1, WP_042456802.1, WP_042462547.1, WP_042454379.1, WP_042459333.1, WP_042457757.1, WP_042458052.1, WP_052352782.1, WP_042456102.1, WP_042456175.1, WP_042454377.1, WP_042462514.1, WP_042462510.1, WP_042462512.1, WP_042462704.1, WP_042456173.1, WP_042456556.1, WP_042463420.1, WP_042463619.1, WP_042456180.1, WP_042461972.1, WP_042456177.1, WP_042459770.1, WP_042456182.1, WP_042461805.1, WP_042461957.1, WP_042463016.1, WP_042460481.1, WP_042454562.1

Subsystem: Cell Envelope Biosynthesis